# Porphyrin metabolism - Paucilactobacillus oligofermentans
KEGG pathway lol00860
Organism: Paucilactobacillus oligofermentans (Prokaryotes > Bacteria > Bacilli > Paucilactobacillus)
Genes are placed on KEGG's reference pathway by orthology. The organism may not use every step.
Class: Metabolism > Metabolism of cofactors and vitamins

Porphyrins are a group of chemical compounds with the backbone ring structure consisting of four linked pyrrole units. Metal complexes of porphyrins, as well as those of corrinoids with the one-carbon shorter ring structure, play important biological roles. They include iron-containing heme, magnesium-containing chlorophyll, nickel-containing coenzyme F430 and cobalt-containing cobamide (such as vitamin B12 coenzyme) as shown in this map.

Reactions:
* Protoporphyrin => Heme. Protoporphyrin + Fe2+ <=> Heme + 2 H+ (R00310, EC 4.98.1.1). Catalysed by protoporphyrin/coproporphyrin ferrochelatase: hemH (LACOL_1066).
* Coproporphyrin III => Fe-coproporphyrin III. Fe-coproporphyrin III + 2 H+ <=> Coproporphyrin III + Fe2+ (R11329, EC 4.99.1.9). Catalysed by protoporphyrin/coproporphyrin ferrochelatase: hemH.
